NAD(+) biosynthesis in Carpediemonas membranifera

Class: Cofactor biosynthesis. Proteins placed by automatic annotation (unreviewed entries).

Sub-pathway: nicotinate D-ribonucleotide from nicotinate
Step 1 of 1: nicotinate phosphoribosyltransferase (EC 6.3.4.21). Genes: J8273_7810 (A0A8J6DXM2)
  5-phospho-alpha-D-ribose 1-diphosphate + nicotinate + ATP + H2O = nicotinate beta-D-ribonucleotide + ADP + phosphate + diphosphate [RHEA:36163]

Sub-pathway: deamido-NAD(+) from nicotinate D-ribonucleotide
Step 1 of 1: nicotinate-nucleotide adenylyltransferase (EC 2.7.7.18); nicotinamide-nucleotide adenylyltransferase (EC 2.7.7.1). Genes: J8273_7412 (A0A8J6AQK2), J8273_4580 (A0A8J6AW53)
  nicotinate beta-D-ribonucleotide + ATP + H(+) = deamido-NAD(+) + diphosphate [RHEA:22860]
  beta-nicotinamide D-ribonucleotide + ATP + H(+) = diphosphate + NAD(+) [RHEA:21360]

Not placed at a step:
Other members. Genes: J8273_4524 (A0A8J6DZP3)
